Cysteine Metabolism in Thermus antranikianii DSM 12462
Subsystem of EMBL GEMs Thermus antranikianii DSM 12462, a genome-scale metabolic model of Thermus antranikianii DSM 12462. It holds 8 reactions and 7 genes.
The model file names no subsystems; reactions are grouped by the subsystem or pathway that their identifiers have in BiGG, VMH, KEGG or MetaCyc, so a group may be only a fragment of its pathway.

1. Alanyl aminopeptidase (cys-gly) (AMPTASECG), EC 3.4.13.18
   Cys-Gly + H2O => L-Cysteine + Glycine  (cytosol)
   Genes: WP_028494547.1

2. Cysteine synthase  Thiosulfate (AHSERL4), EC 2.5.1.47, 2.5.1.49, 4.2.99.8
   O-Acetyl-L-serine + Reduced thioredoxin + Thiosulfate <=> Acetate + L-Cysteine + H+ + Sulfite + Oxidized thioredoxin  (cytosol)
   Genes: WP_015715974.1

3. 3',5'-bisphosphate nucleotidase (BPNT), EC 3.1.3.7
   H2O + Adenosine 3',5'-bisphosphate => AMP + Phosphate  (cytosol)
   Genes: WP_028493624.1

4. Sulfate adenyltransferase (SADT2), EC 2.7.7.4
   ATP + GTP + H2O + Sulfate => Adenosine 5'-phosphosulfate + GDP + Phosphate + Diphosphate  (cytosol)
   Genes: WP_028493568.1

5. Serine O-acetyltransferase (SERAT), EC 2.3.1.30
   Acetyl-CoA + L-Serine <=> O-Acetyl-L-serine + CoA  (cytosol)
   Genes: WP_028493917.1

6. Cysteine synthase (CYSS), EC 2.5.1.65
   O-Acetyl-L-serine + Hydrogen sulfide => Acetate + L-Cysteine + H+  (cytosol)
   Genes: WP_015715974.1 or WP_028492887.1

7. Cysteine synthase (CYSS_2), EC 2.5.1.47, 2.5.1.65
   O-Acetyl-L-serine + Hydrogen sulfide => Acetate + L-Cysteine  (cytosol)
   Genes: WP_015715974.1

8. O-acetyl-L-serine sulfhydrylase (SLCYSS), EC 2.5.1.47
   O-Acetyl-L-serine + Thiosulfate => Acetate + S-Sulfo-L-cysteine  (cytosol)
   Genes: WP_015715974.1 or WP_028493965.1